Organism: Allomyces macrogynus ATCC 38327. Proteins placed by automatic annotation (unreviewed entries).

Member: phosphatidyl-N-methylethanolamine N-methyltransferase (EC 2.1.1.71). Genes: AMAG_08441 (A0A0L0SL61), AMAG_17014 (A0A0L0TCV8)
  a 1,2-diacyl-sn-glycero-3-phospho-N-methylethanolamine + S-adenosyl-L-methionine = a 1,2-diacyl-sn-glycero-3-phospho-N,N-dimethylethanolamine + S-adenosyl-L-homocysteine + H(+) [RHEA:32735]
  a 1,2-diacyl-sn-glycero-3-phospho-N,N-dimethylethanolamine + S-adenosyl-L-methionine = a 1,2-diacyl-sn-glycero-3-phosphocholine + S-adenosyl-L-homocysteine + H(+) [RHEA:32739]
Member: phosphatidyl-N-methylethanolamine N-methyltransferase (EC 2.1.1.71). Genes: AMAG_11137 (A0A0L0ST60), AMAG_16446 (A0A0L0TDN0)
  a 1,2-diacyl-sn-glycero-3-phospho-N,N-dimethylethanolamine + S-adenosyl-L-methionine = a 1,2-diacyl-sn-glycero-3-phosphocholine + S-adenosyl-L-homocysteine + H(+) [RHEA:32739]
  a 1,2-diacyl-sn-glycero-3-phospho-N-methylethanolamine + S-adenosyl-L-methionine = a 1,2-diacyl-sn-glycero-3-phospho-N,N-dimethylethanolamine + S-adenosyl-L-homocysteine + H(+) [RHEA:32735]
Other members. Genes: AMAG_19469 (A0A0L0SSH5), AMAG_16389 (A0A0L0TDH8)

Pathway: phosphatidylcholine biosynthesis (phospholipid metabolism) in Allomyces macrogynus ATCC 38327.
